Phospholipid metabolism in Enterococcus ureilyticus

Class: Lipid metabolism. Proteins placed by automatic annotation (unreviewed entries).

Member: acyl phosphate:glycerol-3-phosphate acyltransferase (EC 2.3.1.275). Genes: plsY (BCR24_09170, A0A1E5H8E7)
  an acyl phosphate + sn-glycerol 3-phosphate = a 1-acyl-sn-glycero-3-phosphate + phosphate [RHEA:34075]
Member: phosphate acyltransferase (EC 2.3.1.274). Genes: plsX (BCR24_11725, A0A1E5HFM7)
  a fatty acyl-[ACP] + phosphate = an acyl phosphate + holo-[ACP] [RHEA:42292]
